# Chloroalkane and chloroalkene degradation - Leisingera caerulea
KEGG pathway lcae00625
Organism: Leisingera caerulea (Prokaryotes > Bacteria > Alphaproteobacteria > Leisingera)
Genes are placed on KEGG's reference pathway by orthology. The organism may not use every step.
Class: Metabolism > Xenobiotics biodegradation and metabolism

## Reactions
  2-Chloroethanol => Chloroacetaldehyde. 2-Chloroethanol + 2 Ferricytochrome c <=> Chloroacetaldehyde + 2 Ferrocytochrome c + 2 H+ (R05285, EC 1.1.2.8). Catalysed by alcohol dehydrogenase (cytochrome c): K3721_14515.
  Chloroacetaldehyde => Chloroacetic acid. Chloroacetaldehyde + NAD+ + H2O <=> Chloroacetic acid + NADH + H+ (R05286, EC 1.2.1.3). Catalysed by aldehyde dehydrogenase (NAD+): K3721_00090, K3721_00135, K3721_09850, K3721_16775, K3721_19895, K3721_20010.
  Chloroacetic acid => Glycolate. Chloroacetic acid + H2O <=> Glycolate + Hydrochloric acid (R05287, EC 3.8.1.2, 3.8.1.3). Catalysed by 2-haloacid dehalogenase: K3721_02365, K3721_16490; haloacetate dehalogenase: K3721_10555.
  trans-3-Chloro-2-propene-1-ol => trans-3-Chloroallyl aldehyde. trans-3-Chloro-2-propene-1-ol + NAD+ <=> trans-3-Chloroallyl aldehyde + NADH + H+ (R05233, EC 1.1.1.1). Catalysed by S-(hydroxymethyl)glutathione dehydrogenase / alcohol dehydrogenase: K3721_13670; alcohol dehydrogenase, propanol-preferring: K3721_21975.
  trans-3-Chloroallyl aldehyde => trans-3-Chloroacrylic acid. trans-3-Chloroallyl aldehyde + H2O <=> trans-3-Chloroacrylic acid + 2 H+ (R05237, EC 1.2.1.3). Catalysed by aldehyde dehydrogenase (NAD+): K3721_00090, K3721_00135, K3721_09850, K3721_16775, K3721_19895, K3721_20010.
  cis-3-Chloro-2-propene-1-ol => cis-3-Chloroallyl aldehyde. cis-3-Chloro-2-propene-1-ol + NAD+ <=> cis-3-Chloroallyl aldehyde + NADH + H+ (R05234, EC 1.1.1.1). Catalysed by S-(hydroxymethyl)glutathione dehydrogenase / alcohol dehydrogenase: K3721_13670; alcohol dehydrogenase, propanol-preferring: K3721_21975.
  cis-3-Chloroallyl aldehyde => cis-3-Chloroacrylic acid. cis-3-Chloroallyl aldehyde + H2O <=> cis-3-Chloroacrylic acid + 2 H+ (R05238, EC 1.2.1.3). Catalysed by aldehyde dehydrogenase (NAD+): K3721_00090, K3721_00135, K3721_09850, K3721_16775, K3721_19895, K3721_20010.
